Organism: Chara braunii
Source: MapMan bin assignment (PLAZA 5.0)

Genes assigned to this bin (1):
- CBR_g40646

MapMan bin: Protein modification > acetylation > N-terminal acetylase (NatD)
Identifier: 18.2.4
Parent bin: Protein modification > acetylation
